# Phytohormone action > abscisic acid > perception and signalling > receptor activities > recruitment factor (CAR)

Organism: Tripterygium wilfordii
Source: MapMan bin assignment (PLAZA 5.0)

Genes assigned to this bin (6):
TWI15G1238, TWI38G1898, TWI60G0063, TWI63G0626, TWI74G1065, TWI77G0133

Identifier: 11.1.2.1.2
Parent bin: Phytohormone action > abscisic acid > perception and signalling > receptor activities
